Carbohydrate-active enzymes of one genome, by CAZy family (locus or protein name [GenBank protein]).
Glycoside Hydrolases (GH) in 31 proteins; GlycosylTransferases (GT) in 32 proteins; Polysaccharide Lyases (PL) in 1 proteins; Carbohydrate Esterases (CE) in 4 proteins; Auxiliary Activitys (AA) in 2 proteins; Carbohydrate-Binding Modules (CBM) in 13 proteins

GH2
  DM611_09880 [AWT14562.1]
GH3
  DM611_01745 [AWT13093.1]
  DM611_16650 [AWT15783.1]
  DM611_13755 [AWT15260.1]
GH13
  DM611_05415 [AWT13754.1]
  DM611_05390 [AWT13750.1]
GH15
  DM611_17595 [AWT17055.1]
GH18
  DM611_15850 [AWT15640.1]
GH20
  DM611_19090 [AWT16240.1]
GH23
  DM611_02125 [AWT13168.1]
  DM611_07160 [AWT14081.1]
  DM611_19015 [AWT16225.1]
GH23+CBM50
  DM611_04340 [AWT13563.1]
  DM611_16130 [AWT15691.1]
GH31+CBM32+CBM51
  DM611_21075 [AWT16601.1]
GH73
  DM611_10525 (FlgJ) [AWT14683.1]
GH92
  DM611_09855 [AWT14557.1]
  DM611_12525 [AWT15029.1]
  DM611_18655 [AWT16162.1]
GH97
  DM611_05400 [AWT13751.1]
GH102
  DM611_00570 [AWT16881.1]
GH103
  DM611_22360 [AWT16830.1]
  DM611_19195 (MltB) [AWT16260.1]
GH104
  DM611_04775 [AWT13638.1]
GH109
  DM611_21065 [AWT17091.1]
GH144
  DM611_15130 [AWT15508.1]
GH186
  DM611_00230 [AWT12827.1]
GHnc
  DM611_04655 (MltG) [AWT13615.1]
  DM611_19190 [AWT16259.1]
GT2
  DM611_02855 [AWT13304.1]
  DM611_22140 [AWT16796.1]
  DM611_15335 (PgaC) [AWT15546.1]
  DM611_19860 [AWT16376.1]
  DM611_19625 [AWT16338.1]
  DM611_17080 [AWT15864.1]
  DM611_21765 [AWT16728.1]
GT2+GTnc
  DM611_17305 [AWT15907.1]
GT4
  DM611_04175 [AWT13542.1]
  DM611_19865 [AWT16377.1]
  DM611_16000 [AWT15667.1]
  DM611_18645 [AWT16160.1]
GT4+GT4
  DM611_02545 [AWT13246.1]
GT9
  DM611_04380 [AWT13570.1]
GT19
  DM611_06615 [AWT16942.1]
GT20
  DM611_17600 (OtsA) [AWT15962.1]
GT28
  DM611_03115 (MurG) [AWT13352.1]
GT30
  DM611_18630 [AWT16157.1]
GT41
  DM611_03660 [AWT13451.1]
  DM611_17110 [AWT15870.1]
GT51
  DM611_16900 (PbpC) [AWT15830.1]
  DM611_18070 [AWT16053.1]
  DM611_17300 (MrcB) [AWT15906.1]
  DM611_17085 [AWT15865.1]
GT119
  DM611_03110 (FtsW) [AWT13351.1]
  DM611_19205 [AWT16262.1]
  DM611_19200 [AWT16261.1]
GT121
  DM611_06160 [AWT13889.1]
  DM611_18640 [AWT16159.1]
GTnc
  DM611_06165 [AWT13890.1]
  DM611_02850 [AWT13303.1]
PL5
  DM611_06520 [AWT13960.1]
CE4+GHnc
  DM611_15330 (PgaB) [AWT15545.1]
CE9
  DM611_21100 (NagA) [AWT16605.1]
  DM611_19060 (NagA) [AWT16234.1]
CE11
  DM611_03145 [AWT13358.1]
AA10+CBM73
  DM611_21395 [AWT16663.1]
  DM611_21400 [AWT16664.1]
CBM12+GH18
  DM611_02770 [AWT13288.1]
CBM32
  DM611_09380 [AWT14472.1]
  DM611_15110 [AWT15504.1]
CBM50
  DM611_07730 [AWT14180.1]
  DM611_16400 [AWT15736.1]
  DM611_19890 [AWT16382.1]
  DM611_20380 [AWT16475.1]

Together, these records describe Stenotrophomonas maltophilia SJTL3.